Regulon: Araha.17006s0006 targets
Species: Arabidopsis halleri
Database: PlantRegMap
Method: promoter motif matches that lie in conserved elements or pass the FunTFBS conservation filter

Targets with a functional binding site (FunTFBS) (52):
Araha.0038s0002, Araha.0098s0004, Araha.0098s0005, Araha.0283s0005, Araha.0299s0002, Araha.11492s0005, Araha.11492s0006, Araha.1159s0014, Araha.12381s0006, Araha.12837s0003, Araha.1298s0011, Araha.13672s0016, Araha.14813s0004, Araha.14813s0012, Araha.1486s0005, Araha.15175s0001, Araha.16118s0006, Araha.1615s0011, Araha.17390s0006, Araha.17470s0002, Araha.21192s0004, Araha.2369s0006, Araha.25106s0002, Araha.2769s0011, Araha.2773s0005,
Araha.28759s0002, Araha.29531s0006, Araha.40054s0002, Araha.4092s0011, Araha.41373s0003, Araha.42090s0001, Araha.4238s0005, Araha.4249s0002, Araha.4629s0013, Araha.4647s0012, Araha.4706s0011, Araha.4820s0005, Araha.4820s0017, Araha.51494s0006, Araha.55234s0001, Araha.6052s0002, Araha.6095s0003, Araha.6662s0004, Araha.7037s0009, Araha.7538s0003, Araha.7612s0020, Araha.7624s0001, Araha.7846s0004, Araha.8162s0004, Araha.9087s0013,
Araha.9614s0010, Araha.9764s0007

Targets with a motif in a conserved element (384):
Araha.0005s0003, Araha.0018s0006, Araha.0018s0024, Araha.0028s0009, Araha.0091s0019, Araha.0129s0001, Araha.0173s0012, Araha.0173s0015, Araha.0283s0002, Araha.0293s0003, Araha.0299s0010, Araha.0299s0012, Araha.0303s0006, Araha.0310s0006, Araha.0363s0008, Araha.0386s0005, Araha.0393s0003, Araha.0403s0011, Araha.0473s0002, Araha.0473s0004, Araha.0529s0001, Araha.0529s0012, Araha.0550s0003, Araha.0550s0004, Araha.0550s0015,
Araha.0550s0043, Araha.0550s0051, Araha.0569s0004, Araha.0602s0027, Araha.0620s0007, Araha.0650s0017, Araha.0689s0017, Araha.0709s0009, Araha.0732s0004, Araha.0740s0006, Araha.0764s0007, Araha.0764s0011, Araha.0796s0001, Araha.0859s0002, Araha.0937s0001, Araha.0981s0001, Araha.10017s0005, Araha.10139s0003, Araha.10283s0001, Araha.10294s0022, Araha.10294s0026, Araha.10294s0028, Araha.10415s0018, Araha.10415s0019, Araha.1062s0002,
Araha.10643s0018, Araha.10643s0019, Araha.10683s0002, Araha.1084s0053, Araha.10896s0005, Araha.10914s0016, Araha.10953s0004, Araha.10973s0007, Araha.10976s0006, Araha.11050s0001, Araha.11445s0002, Araha.1146s0003, Araha.11492s0003, Araha.11516s0001, Araha.1159s0011, Araha.1164s0011, Araha.11745s0001, Araha.11900s0013, Araha.1192s0003, Araha.11949s0004, Araha.12146s0009, Araha.12240s0001, Araha.12376s0002, Araha.1249s0001, Araha.12544s0004,
Araha.12544s0008, Araha.12581s0006, Araha.1272s0010, Araha.12732s0015, Araha.12824s0003, Araha.12857s0005, Araha.12964s0003, Araha.12988s0007, Araha.13178s0001, Araha.13282s0005, Araha.13291s0001, Araha.13291s0002, Araha.13428s0008, Araha.1353s0003, Araha.1353s0004, Araha.13651s0009, Araha.1373s0001, Araha.1388s0004, Araha.14007s0008, Araha.1407s0022, Araha.1407s0042, Araha.1416s0007, Araha.14182s0001, Araha.1420s0017, Araha.14227s0008,
Araha.14317s0003, Araha.1435s0009, Araha.14366s0003, Araha.14758s0004, Araha.14819s0004, Araha.1482s0001, Araha.15447s0011, Araha.15449s0001, Araha.15691s0001, Araha.15705s0001, Araha.16057s0001, Araha.16112s0008, Araha.1612s0002, Araha.1612s0003, Araha.16136s0003, Araha.1615s0003, Araha.1615s0006, Araha.1623s0001, Araha.16250s0005, Araha.16265s0002, Araha.1644s0002, Araha.1654s0002, Araha.17306s0001, Araha.17390s0008, Araha.17461s0010,
Araha.17510s0002, Araha.17969s0001, Araha.18004s0011, Araha.1826s0002, Araha.18278s0003, Araha.1832s0007, Araha.1835s0001, Araha.18479s0005, Araha.18685s0003, Araha.18696s0007, Araha.18741s0002, Araha.18909s0002, Araha.1906s0004, Araha.1906s0005, Araha.1906s0009, Araha.19157s0011, Araha.1918s0001, Araha.19218s0004, Araha.19287s0004, Araha.1964s0014, Araha.1975s0004, Araha.20436s0003, Araha.20457s0001, Araha.20476s0005, Araha.20560s0003,
Araha.20565s0003, Araha.20637s0001, Araha.20846s0008, Araha.2099s0005, Araha.2103s0003, Araha.21076s0001, Araha.21147s0013, Araha.21152s0001, Araha.21152s0002, Araha.2119s0006, Araha.21241s0003, Araha.2125s0004, Araha.2130s0004, Araha.2135s0005, Araha.21362s0008, Araha.21478s0007, Araha.2152s0023, Araha.2152s0035, Araha.21617s0001, Araha.2161s0001, Araha.2163s0001, Araha.2167s0005, Araha.21693s0002, Araha.2214s0012, Araha.22650s0012,
Araha.22858s0001, Araha.2370s0001, Araha.2389s0021, Araha.23995s0001, Araha.24127s0008, Araha.2471s0003, Araha.2474s0015, Araha.2474s0016, Araha.24789s0001, Araha.2490s0029, Araha.24952s0004, Araha.2525s0004, Araha.25336s0001, Araha.2561s0015, Araha.25874s0003, Araha.2597s0009, Araha.2611s0004, Araha.26225s0003, Araha.26258s0001, Araha.26365s0003, Araha.2637s0015, Araha.2660s0002, Araha.2773s0024, Araha.2773s0025, Araha.2779s0005,
Araha.2779s0010, Araha.2816s0006, Araha.2816s0007, Araha.28487s0003, Araha.28759s0001, Araha.2878s0006, Araha.2878s0007, Araha.29284s0006, Araha.29413s0010, Araha.29413s0011, Araha.29475s0005, Araha.29531s0002, Araha.29531s0003, Araha.2977s0003, Araha.30177s0006, Araha.30365s0005, Araha.30365s0006, Araha.3067s0005, Araha.3091s0013, Araha.3091s0014, Araha.3093s0020, Araha.3093s0029, Araha.3134s0013, Araha.31673s0003, Araha.3199s0030,
Araha.3199s0031, Araha.3224s0003, Araha.3224s0011, Araha.3224s0012, Araha.32332s0005, Araha.32804s0004, Araha.3284s0016, Araha.3323s0009, Araha.33275s0002, Araha.3362s0056, Araha.3365s0025, Araha.33776s0004, Araha.3415s0003, Araha.3433s0005, Araha.3451s0003, Araha.3451s0008, Araha.3451s0019, Araha.35300s0001, Araha.35300s0003, Araha.3539s0010, Araha.35519s0002, Araha.35929s0001, Araha.36297s0001, Araha.3685s0004, Araha.3685s0006,
Araha.3702s0003, Araha.37337s0003, Araha.37389s0003, Araha.3772s0010, Araha.37947s0009, Araha.3835s0002, Araha.3835s0003, Araha.38479s0001, Araha.3864s0009, Araha.3878s0003, Araha.38916s0002, Araha.39182s0002, Araha.39182s0003, Araha.39200s0005, Araha.3950s0005, Araha.40035s0003, Araha.40156s0001, Araha.4024s0007, Araha.41014s0001, Araha.41394s0002, Araha.4194s0008, Araha.4196s0001, Araha.4229s0016, Araha.4229s0017, Araha.4235s0015,
Araha.42842s0004, Araha.4353s0017, Araha.43843s0002, Araha.43982s0002, Araha.43982s0008, Araha.4425s0018, Araha.4425s0019, Araha.4425s0031, Araha.44661s0001, Araha.4504s0007, Araha.4538s0013, Araha.4543s0003, Araha.4575s0010, Araha.4629s0027, Araha.4629s0028, Araha.4647s0010, Araha.4654s0003, Araha.4687s0008, Araha.4706s0022, Araha.4706s0023, Araha.4706s0033, Araha.4706s0034, Araha.4747s0015, Araha.4881s0016, Araha.4885s0002,
Araha.4885s0010, Araha.4965s0010, Araha.4968s0010, Araha.5000s0001, Araha.5006s0011, Araha.5020s0001, Araha.5030s0001, Araha.5102s0010, Araha.5159s0002, Araha.5259s0002, Araha.5318s0001, Araha.5485s0009, Araha.5509s0005, Araha.5509s0006, Araha.5534s0008, Araha.5579s0005, Araha.5618s0008, Araha.5667s0002, Araha.5715s0015, Araha.57288s0003, Araha.5909s0004, Araha.5988s0004, Araha.6003s0011, Araha.6032s0011, Araha.60507s0006,
Araha.6095s0006, Araha.6115s0002, Araha.6345s0007, Araha.6382s0003, Araha.6394s0004, Araha.6556s0008, Araha.66448s0003, Araha.6662s0001, Araha.6699s0009, Araha.6710s0001, Araha.6729s0005, Araha.6751s0002, Araha.6751s0003, Araha.6840s0004, Araha.6840s0005, Araha.6848s0001, Araha.6872s0002, Araha.7100s0012, Araha.7188s0001, Araha.7389s0010, Araha.7389s0011, Araha.7406s0017, Araha.7438s0008, Araha.7517s0017, Araha.7575s0003,
Araha.7624s0002, Araha.7640s0004, Araha.7729s0001, Araha.7771s0003, Araha.7805s0006, Araha.7805s0011, Araha.7846s0006, Araha.7888s0002, Araha.7904s0016, Araha.7955s0021, Araha.8008s0003, Araha.8117s0003, Araha.8117s0004, Araha.8306s0010, Araha.8365s0001, Araha.8378s0010, Araha.8526s0009, Araha.8604s0005, Araha.8625s0008, Araha.8671s0011, Araha.8674s0006, Araha.8686s0003, Araha.8689s0017, Araha.8855s0009, Araha.8989s0003,
Araha.9118s0002, Araha.9281s0001, Araha.9450s0003, Araha.9599s0002, Araha.9614s0003, Araha.9637s0003, Araha.9743s0007, Araha.9836s0002, Araha.9941s0004
